Organism: Macaca mulatta

Receptors in cell-cell communication lists:
1. ACKR1 (Atypical chemokine receptor 1): listed by ConnectomeDB2025; inferred from the human pair; PMID 15358176
2. ACKR3: listed by ConnectomeDB2025; inferred from the human pair; PMID 16940167, 27875312, 29180449
3. CCR3 (C-C chemokine receptor type 3): listed by ConnectomeDB2025; inferred from the human pair; PMID 11110785
4. CCR5 (C-C chemokine receptor type 5): listed by ConnectomeDB2025; inferred from the human pair; PMID 15178708
5. CXCR3: listed by ConnectomeDB2025; inferred from the human pair; PMID 10556837, 12884299, 15273303, 15761110, 9625760

Ligand: CXCL11